# Pertussis - Vitreoscilla stercoraria
KEGG pathway vst05133
Organism: Vitreoscilla stercoraria (Prokaryotes > Bacteria > Betaproteobacteria > Vitreoscilla)
Projected from a reference pathway through KEGG orthologs, so not all of it need apply to this organism.
Class: Human Diseases > Infectious disease: bacterial

## Genes
LVJ81_08890: TolC family outer membrane protein [K12340]
